XMP biosynthesis via de novo pathway in Penicillium solitum

Class: Purine metabolism. Proteins placed by automatic annotation (unreviewed entries).

Sub-pathway: XMP from IMP
Step 1 of 1: IMP dehydrogenase (EC 1.1.1.205). Genes: PENSOL_c007G00484 (A0A1V6RCM9), PENSOL_c005G01269 (A0A1V6RH13)
  IMP + NAD(+) + H2O = XMP + NADH + H(+) [RHEA:11708]
